# Mismatch repair - Candidatus Nitrospira neomarina
KEGG pathway nneo03430
Organism: Candidatus Nitrospira neomarina (Prokaryotes > Bacteria > Nitrospirota > Nitrospira)
Genes are placed on KEGG's reference pathway by orthology. The organism may not use every step.
Only part of this genome's gene assignments is listed here.
Class: Genetic Information Processing > Replication and repair

DNA mismatch repair (MMR) is a highly conserved biological pathway that plays a key role in maintaining genomic stability. MMR corrects DNA mismatches generated during DNA replication, thereby preventing mutations from becoming permanent in dividing cells. MMR also suppresses homologous recombination and was recently shown to play a role in DNA damage signaling. Defects in MMR are associated with genome-wide instability, predisposition to certain types of cancer including HNPCC, resistance to certain chemotherapeutic agents, and abnormalities in meiosis and sterility in mammalian systems. The Escherichia coli MMR pathway has been extensively studied and is well characterized. In E. coli, the mismatch-activated MutS-MutL-ATP complex licenses MutH to incise the nearest unmethylated GATC sequence. UvrD and an exonuclease generate a gap. This gap is filled by pol III and DNA ligase. The GATC sites are then methylated by Dam. Several human MMR proteins have been identified based on their homology to E. coli MMR proteins. These include human homologs of MutS and MutL. Although E. coli MutS and MutL proteins are homodimers, human MutS and MutL homologs are heterodimers. The role of hemimethylated dGATC sites as a signal for strand discrimination is not conserved from E. coli to human. Human MMR is presumed to be nick-directed in vivo, and is thought to discriminate daughter and template strands using a strand-specific nick.

Genes:
* PQG83_04790: DNA polymerase III subunit alpha [K02337; EC 2.7.7.7]
* dnaE (PQG83_10555): DNA polymerase III subunit alpha [K02337; EC 2.7.7.7]
* dnaN (PQG83_15570): DNA polymerase III subunit beta [K02338; EC 2.7.7.7]
* holA (PQG83_17255): DNA polymerase III subunit delta [K02340; EC 2.7.7.7]
* holB (PQG83_20355): DNA polymerase III subunit delta' [K02341; EC 2.7.7.7]
* dnaX (PQG83_16065): DNA polymerase III subunit gamma/tau [K02343; EC 2.7.7.7]
* mutS (PQG83_12440): DNA mismatch repair protein MutS [K03555]
* mutL (PQG83_14085): DNA mismatch repair protein MutL [K03572]
* xseA (PQG83_17610): exodeoxyribonuclease VII large subunit [K03601; EC 3.1.11.6]
* xseB (PQG83_17615): exodeoxyribonuclease VII small subunit [K03602; EC 3.1.11.6]
* PQG83_14140: ATP-dependent helicase [K03657; EC 5.6.2.4]
